Organism: Homo sapiens
Evidence: text mining, prediction, high-throughput screens or automatic expansion of pathway diagrams; not curated as such by hand

Text-mined or predicted regulation:
1. Transcription factors without a cited paper, each regulates transcription of [this gene product]: ATF4 [ReMap, DoRothEA confidence D]; CTCF [PAZAR, DoRothEA confidence D]; EBF1 [ENCODE-distal]; ZBTB33 [ENCODE-proximal]

Target: TSPYL6
Identifier: Q8N831
Protein name: Testis-specific Y-encoded-like protein 6